Organism: Tarenaya hassleriana
Source: MapMan bin assignment (PLAZA 5.0)

Genes assigned to this bin (1):
- THA.LOC104817896

MapMan bin: Photosynthesis > photophosphorylation > chlororespiration > NADH dehydrogenase-like (NDH) complex > assembly and maintenance > assembly factor (CRR41)
Identifier: 1.1.8.1.6.8
Parent bin: Photosynthesis > photophosphorylation > chlororespiration > NADH dehydrogenase-like (NDH) complex > assembly and maintenance
